# Influenza A - Strigops habroptila (Kakapo)
KEGG pathway shab05164
Organism: Strigops habroptila (Kakapo) (Eukaryotes > Animals > Birds > Psittaciformes)
Derived from the reference map by orthology, which does not show that the pathway is active here.
Class: Human Diseases > Infectious disease: viral

Influenza is a contagious respiratory disease caused by influenza virus infection. Influenza A virus is responsible for both annual seasonal epidemics and periodic worldwide pandemics. Novel strains that cause pandemics arise from avian influenza virus by genetic reassortment among influenza viruses and two surface glycoproteins HA and NA form the basis of serologically distinct virus types. The innate immune system recognizes invaded virus through multiple mechanisms. Viral non-structural NS1 protein is a multifunctional virulence factor that interfere IFN-mediated antiviral response. It inhibits IFN production by blocking activation of transcription factors such as NF-kappa B and IRF3. NS1 further inhibits the activation of IFN-induced antiviral genes. PB1-F2 protein is another virulence factor that induce apoptosis of infected cells, which results in life-threatening bronchiolitis.

Interactions and regulation (reference wiring, genes placed by orthology):
TRIM25 activates RIGI by ubiquitination.
RIGI activates MAVS.
MAVS indirectly activates CHUK/IKBKB.
MAVS activates TRAF3.
CHUK/IKBKB phosphorylates NFKBIB/NFKBIA.
NFKBIB/NFKBIA dissociates from NFKB1/RELA.
NFKB1/RELA induces expression of 115618514 [IL1B], IL6, IL12A/IL12B, 115605011 [IL8]/115605013 [IL8]/115605339 [IL8], 115603142 [CCL5], IFNK/115619639 [IFNA] and 115619468 [IFNB] group (115619468 [IFNB], 115619469 [IFNB], 115619470 [IFNB], 115619471 [IFNB]).
TRAF3 activates the complex of TBK1 + IKBKE.
DNAJC3 inhibits EIF2AK2.
EIF2AK2 phosphorylates EIF2S1.
TLR4 activates TICAM1.
TICAM1 indirectly activates CHUK/IKBKB.
TLR7 activates MYD88.
MYD88 activates IRAK4.
IRAK4 activates CHUK/IKBKB and CHUK.
CHUK is linked to IRF7 (relation type not given).
IRF7 induces expression of IFNK/115619639 [IFNA] and 115619468 [IFNB] group.
TLR3 activates TICAM1.
IFIH1 activates MAVS.
CALCOCO2 inhibits TBK1.
IFNK/115619639 [IFNA] activates IFNAR1/IFNAR2.
IFNAR1/IFNAR2 binds JAK1/TYK2.
JAK1/TYK2 activates STAT1/STAT2 by phosphorylation.
115619468 [IFNB] group activates IFNAR1/IFNAR2.
IFNG activates IFNGR1/IFNGR2.
IFNGR1/IFNGR2 binds JAK1/JAK2.
JAK1/JAK2 activates STAT1 by phosphorylation.
SOCS3 inhibits STAT1/STAT2.
TNFSF10 activates 115618487 [TNFRSF10A_B].
115618487 [TNFRSF10A_B] activates the complex of FADD + TRADD/115618941 [TRADD].
The complex of FADD + TRADD/115618941 [TRADD] activates 115607876 [CASP8]/115608040 [CASP8].
115607876 [CASP8]/115608040 [CASP8] activates BID and CASP3.
BID activates BAX and BAK1.
BAK1 activates 115607984 [CYC].
115607984 [CYC] activates CASP9.
CASP9 activates CASP3.
BAX activates 115607984 [CYC].
115603126 [CASP1] indirectly activates 115618514 [IL1B] and IL18.
PIK3R2 group (PIK3R2, PIK3R1, PIK3CA, PIK3CB, PIK3CD, 115611400 [PIK3R1_2_3]) activates Phosphatidylinositol-3,4,5-trisphosphate.
Phosphatidylinositol-3,4,5-trisphosphate activates AKT1/AKT3/AKT2.
CIITA induces expression of 115618851 [MHC2]/115618852 [MHC2]/115618838 [MHC2].
FASLG activates FAS.
FAS activates the complex of FADD + TRADD/115618941 [TRADD].
RSAD2 inhibits FDPS.
APAF1 activates CASP9.
PRKCA indirectly activates RAF1.
RAF1 activates MAP2K1/MAP2K2 by phosphorylation.
MAP2K1/MAP2K2 activates MAPK1 by phosphorylation.

Genes:
115613679: plasminogen-like [K01315; EC 3.4.21.7]
115613680: plasminogen-like [K01315; EC 3.4.21.7]
115601507: trypsin I-P1-like [K01312; EC 3.4.21.4]
115603362: trypsin-like [K01312; EC 3.4.21.4]
TMPRSS2 (115604218): transmembrane protease serine 2 isoform X1 [K09633; EC 3.4.21.122]
TMPRSS4 (115616375): transmembrane protease serine 4 isoform X1 [K09635; EC 3.4.21.-]
PRKCB (115606584): protein kinase C beta type isoform X1 [K19662; EC 2.7.11.13]
RNASEL (115611871): 2-5A-dependent ribonuclease isoform X1 [K01165]
DNAJC3 (115604609): dnaJ homolog subfamily C member 3 isoform X1 [K09523]
EIF2AK2 (115613970): interferon-induced, double-stranded RNA-activated protein kinase isoform X1 [K16195; EC 2.7.11.1]
EIF2S1 (115606298): eukaryotic translation initiation factor 2 subunit 1 [K03237]
TRIM25 (115616857): E3 ubiquitin/ISG15 ligase TRIM25 isoform X1 [K10652; EC 2.3.2.27]
RIGI (115619851): probable ATP-dependent RNA helicase DDX58 [K12646; EC 5.6.2.6]
IFIH1 (115608507): interferon-induced helicase C domain-containing protein 1 isoform X1 [K12647; EC 5.6.2.6]
NLRX1 (115616394): NLR family member X1 [K12653]
MAVS (115610309): mitochondrial antiviral-signaling protein isoform X1 [K12648]
CHUK (115609102): inhibitor of nuclear factor kappa-B kinase subunit alpha [K04467; EC 2.7.11.10]
IKBKB (115618527): inhibitor of nuclear factor kappa-B kinase subunit beta [K07209; EC 2.7.11.10]
NFKBIB (115603347): NF-kappa-B inhibitor beta isoform X1 [K02581]
NFKBIA (115607032): NF-kappa-B inhibitor alpha [K04734]
NFKB1 (115610509): nuclear factor NF-kappa-B p105 subunit isoform X1 [K02580]
RELA (115603474): LOW QUALITY PROTEIN: transcription factor p65 [K04735]
CALCOCO2 (115617887): calcium-binding and coiled-coil domain-containing protein 2 isoform X1 [K21348]
TLR3 (115610386): toll-like receptor 3 isoform X1 [K05401]
TICAM1 (115618270): TIR domain-containing adapter molecule 1 [K05842]
TRAF3 (115606790): TNF receptor-associated factor 3 isoform X1 [K03174]
TBK1 (115605208): serine/threonine-protein kinase TBK1 isoform X1 [K05410; EC 2.7.11.10]
IKBKE (115602454): inhibitor of nuclear factor kappa-B kinase subunit epsilon isoform X1 [K07211; EC 2.7.11.10]
EP300 (115605946): histone acetyltransferase p300 isoform X1 [K04498; EC 2.3.1.48]
CREBBP (115607485): CREB-binding protein isoform X1 [K04498; EC 2.3.1.48]
TLR4 (115617148): toll-like receptor 4 [K10160]
TLR7 (115603144): toll-like receptor 7 [K05404]
MYD88 (115609931): myeloid differentiation primary response protein MyD88 [K04729]
IRAK4 (115605130): interleukin-1 receptor-associated kinase 4 isoform X1 [K04733; EC 2.7.11.1]
IRF7 (115607732): interferon regulatory factor 7 [K09447]
115618514: interleukin-1 beta-like isoform X1 [K04519]
IL6 (115607542): interleukin-6 [K05405]
IL12A (115612199): interleukin-12 subunit alpha [K05406]
IL12B (115615709): interleukin-12 subunit beta isoform X1 [K05425]
115605011: interleukin-8-like [K10030]
115605013: interleukin-8-like [K10030]
115605339: interleukin-8-like [K10030]
115603142: C-C motif chemokine 5-like [K12499]
IFNK (115600831): LOW QUALITY PROTEIN: interferon kappa [K05414]
115619639: interferon alpha-2-like [K05414]
115619468: interferon-like [K05415]
115619469: interferon-like [K05415]
115619470: interferon-like [K05415]
115619471: interferon-like [K05415]
IFNAR1 (115604031): LOW QUALITY PROTEIN: interferon alpha/beta receptor 1 [K05130]
IFNAR2 (115603846): interferon alpha/beta receptor 2 [K05131]
JAK1 (115611271): tyrosine-protein kinase JAK1 isoform X1 [K11217; EC 2.7.10.2]
TYK2 (115603418): non-receptor tyrosine-protein kinase TYK2 isoform X1 [K11219; EC 2.7.10.2]
SOCS3 (115616572): suppressor of cytokine signaling 3 [K04696]
STAT1 (115608872): signal transducer and activator of transcription 1-alpha/beta isoform X1 [K11220]
STAT2 (115618700): LOW QUALITY PROTEIN: signal transducer and activator of transcription 2 [K11221]
115603870: interferon-induced GTP-binding protein Mx-like [K14754]
ADAR (115602570): double-stranded RNA-specific adenosine deaminase [K12968; EC 3.5.4.37]
115613245: protein PML-like isoform X1 [K10054; EC 2.3.2.-]
IFNG (115605193): interferon gamma [K04687]
IFNGR1 (115609451): interferon gamma receptor 1 isoform X1 [K05132]
IFNGR2 (115601539): interferon gamma receptor 2 [K05133]
JAK2 (115601317): tyrosine-protein kinase JAK2 isoform X1 [K04447; EC 2.7.10.2]
CIITA (115607405): LOW QUALITY PROTEIN: MHC class II transactivator [K08060; EC 2.7.11.1]
115618851: class II histocompatibility antigen, B-L beta chain-like [K06752]
115618852: HLA class II histocompatibility antigen, DR alpha chain-like [K06752]
115618838: class II histocompatibility antigen, M beta 1 chain-like [K06752]
NLRP6 (115607697): NACHT, LRR and PYD domains-containing protein 6 [K12800]
PYCARD (115602746): apoptosis-associated speck-like protein containing a CARD [K12799]
115603126: caspase-1-like isoform X1 [K01370; EC 3.4.22.36]
IL18 (115616293): interleukin-18 isoform X1 [K05482]
115611400: phosphatidylinositol 3-kinase regulatory subunit gamma isoform X1 [K02649]
PIK3R2 (115618216): phosphatidylinositol 3-kinase regulatory subunit beta [K02649]
PIK3R1 (115619483): phosphatidylinositol 3-kinase regulatory subunit alpha isoform X1 [K02649]
PIK3CA (115611164): phosphatidylinositol 4,5-bisphosphate 3-kinase catalytic subunit alpha isoform isoform X1 [K00922; EC 2.7.1.153]
PIK3CB (115611766): phosphatidylinositol 4,5-bisphosphate 3-kinase catalytic subunit beta isoform isoform X1 [K00922; EC 2.7.1.153]
PIK3CD (115617305): phosphatidylinositol 4,5-bisphosphate 3-kinase catalytic subunit delta isoform [K00922; EC 2.7.1.153]
AKT1 (115606664): RAC-alpha serine/threonine-protein kinase [K04456; EC 2.7.11.1]
AKT3 (115613872): RAC-gamma serine/threonine-protein kinase isoform X1 [K04456; EC 2.7.11.1]
AKT2 (115603334): RAC-beta serine/threonine-protein kinase isoform X1 [K04456; EC 2.7.11.1]
CCND3 (115602480): G1/S-specific cyclin-D3 isoform X1 [K10152]
CDK6 (115614612): cyclin-dependent kinase 6 [K02091; EC 2.7.11.22]
TNFSF10 (115611740): tumor necrosis factor ligand superfamily member 10 isoform X1 [K04721]
115618487: tumor necrosis factor receptor superfamily member 10B-like isoform X1 [K04722]
FASLG (115612049): tumor necrosis factor ligand superfamily member 6 [K04389]
FAS (115608918): tumor necrosis factor receptor superfamily member 6 [K04390]
TNFRSF1A (115601685): tumor necrosis factor receptor superfamily member 1A isoform X1 [K03158]
115618941: tumor necrosis factor receptor type 1-associated DEATH domain protein-like [K03171]
TRADD (115619674): tumor necrosis factor receptor type 1-associated DEATH domain protein isoform X1 [K03171]
FADD (115607147): FAS-associated death domain protein [K02373]
115607876: caspase-8-like [K04398; EC 3.4.22.61]
115608040: caspase-8-like isoform X1 [K04398; EC 3.4.22.61]
BID (115605319): BH3-interacting domain death agonist [K04726]
BAX (115602910): apoptosis regulator BAX [K02159]
BAK1 (115602411): bcl-2 homologous antagonist/killer [K14021]
VDAC1 (115615798): voltage-dependent anion-selective channel protein 1 [K05862]
SLC25A4 (115610928): ADP/ATP translocase 1 [K05863]
SLC25A5 (115613083): ADP/ATP translocase 2 isoform X1 [K05863]
SLC25A6 (115604309): ADP/ATP translocase 3 [K05863]
115607984: cytochrome c [K08738]
APAF1 (115605784): apoptotic protease-activating factor 1 [K02084]
CASP9 (115617332): caspase-9 [K04399; EC 3.4.22.62]
CASP3 (115610967): caspase-3 [K02187; EC 3.4.22.56]
CPSF4L (115616839): putative cleavage and polyadenylation specificity factor subunit 4-like protein [K14404]
CPSF4 (115606810): cleavage and polyadenylation specificity factor subunit 4 isoform X1 [K14404]
PABPN1L (115619724): embryonic polyadenylate-binding protein 2 [K14396]
PABPN1 (115603312): polyadenylate-binding protein 2 [K14396]
NXF1 (115602980): nuclear RNA export factor 1 isoform X1 [K14284]
NXT2 (115613253): NTF2-related export protein 2 isoform X1 [K14285]
HNRNPUL1 (115603254): heterogeneous nuclear ribonucleoprotein U-like protein 1 [K15047]
RAE1 (115615278): mRNA export factor [K14298]
NUP98 (115602219): nuclear pore complex protein Nup98-Nup96 [K14297]
RSAD2 (115609532): radical S-adenosyl methionine domain-containing protein 2 [K15045]
FDPS (115602551): farnesyl pyrophosphate synthase [K00787; EC 2.5.1.1, 2.5.1.10]
PRKCA (115616723): protein kinase C alpha type [K02677; EC 2.7.11.13]
RAF1 (115614046): RAF proto-oncogene serine/threonine-protein kinase isoform X1 [K04366; EC 2.7.11.1]
MAP2K1 (115612648): dual specificity mitogen-activated protein kinase kinase 1 [K04368; EC 2.7.12.2]
MAP2K2 (115618167): dual specificity mitogen-activated protein kinase kinase 2 [K04369; EC 2.7.12.2]
MAPK1 (115614282): mitogen-activated protein kinase 1 [K04371; EC 2.7.11.24]
ACTG1 (115616751): actin, cytoplasmic 2 [K05692]
115612443: actin, cytoplasmic type 5 [K05692]
ACTB (115606888): actin, cytoplasmic 1 [K05692]
RAB11A (115612681): ras-related protein Rab-11A [K07904]
115602598: ras-related protein Rab-11A-like [K07904]
RAB11B (115618106): ras-related protein Rab-11B [K07905]
XPO1 (115609698): exportin-1 isoform X1 [K14290]
KPNA1 (115601690): importin subunit alpha-5 [K23940]
KPNA2 (115616724): importin subunit alpha-1 isoform X1 [K15043]
KPNA7 (115606805): importin subunit alpha-8 [K15043]
KPNA5 (115609221): importin subunit alpha-6 isoform X1 [K15042]
KPNA6 (115616095): importin subunit alpha-7 isoform X1 [K15042]

Compounds on the reference map, across all species:
Hydrogen peroxide; H+; Phosphatidylinositol-3,4,5-trisphosphate

Related pathways:
Terpenoid backbone biosynthesis; Nucleocytoplasmic transport; mRNA surveillance pathway; MAPK signaling pathway; Cell cycle; Endocytosis; Apoptosis; Toll-like receptor signaling pathway; NOD-like receptor signaling pathway; RIG-I-like receptor signaling pathway
